A KEGG organism pathway
Organism: Pacificitalea manganoxidans (Prokaryotes > Bacteria > Alphaproteobacteria > Pacificitalea)
Projected from a reference pathway through KEGG orthologs, so not all of it need apply to this organism.

## Reaction sequence 1
Step 1: Propanoyl-CoA => (S)-Methylmalonyl-CoA. ATP + Propanoyl-CoA + HCO3- <=> ADP + Orthophosphate + (S)-Methylmalonyl-CoA (R01859, EC 6.4.1.3). Catalysed by propionyl-CoA carboxylase alpha subunit: CBW24_11705; propionyl-CoA carboxylase beta subunit: CBW24_11730.
Step 2: (S)-Methylmalonyl-CoA <=> (R)-Methylmalonyl-CoA. (R)-Methylmalonyl-CoA <=> (S)-Methylmalonyl-CoA (R02765, EC 5.1.99.1). Catalysed by methylmalonyl-CoA/ethylmalonyl-CoA epimerase: CBW24_09090.
Step 3: (R)-Methylmalonyl-CoA <=> Succinyl-CoA (R00833, EC 5.4.99.2). Catalysed by methylmalonyl-CoA mutase: CBW24_11695.

## Further reactions
- Propenoyl-CoA <=> 3-Hydroxypropionyl-CoA. 3-Hydroxypropionyl-CoA <=> Propenoyl-CoA + H2O (R03045, EC 4.2.1.17). Catalysed by 3-hydroxyacyl-CoA dehydrogenase / enoyl-CoA hydratase / 3-hydroxybutyryl-CoA epimerase: CBW24_02670.
- 3-Oxopropanoate => Acetyl-CoA. 3-Oxopropanoate + CoA + NAD+ <=> Acetyl-CoA + CO2 + NADH + H+ (R00705, EC 1.2.1.18, 1.2.1.27). Catalysed by malonate-semialdehyde dehydrogenase (acetylating) / methylmalonate-semialdehyde dehydrogenase: CBW24_09630.
- 3-Oxopropanoate => Acetyl-CoA. 3-Oxopropanoate + CoA + NADP+ <=> Acetyl-CoA + CO2 + NADPH + H+ (R00706, EC 1.2.1.18). Catalysed by malonate-semialdehyde dehydrogenase (acetylating) / methylmalonate-semialdehyde dehydrogenase: CBW24_09630.
- 2-Methylcitrate => (Z)-But-2-ene-1,2,3-tricarboxylate. 2-Methylcitrate <=> (Z)-But-2-ene-1,2,3-tricarboxylate + H2O (R04424, EC 4.2.1.79). Catalysed by 2-methylcitrate dehydratase: CBW24_15435.
- Propanoyl-CoA <=> Propionyladenylate. Propionyladenylate + CoA <=> AMP + Propanoyl-CoA (R00926, EC 6.2.1.1, 6.2.1.17). Catalysed by acetyl-CoA synthetase: CBW24_10855; propionyl-CoA synthetase: prpE (CBW24_02780).
- Propionyladenylate <=> Propanoate. ATP + Propanoate <=> Diphosphate + Propionyladenylate (R01354, EC 6.2.1.1, 6.2.1.17). Catalysed by acetyl-CoA synthetase: CBW24_10855; propionyl-CoA synthetase: prpE.
- Propanoate <=> Propanoyl-CoA. ATP + Propanoate + CoA <=> ADP + Orthophosphate + Propanoyl-CoA (R00920, EC 6.2.1.13). Catalysed by acetate---CoA ligase (ADP-forming): CBW24_16150.
- Enzyme N6-(dihydrolipoyl)lysine => Enzyme N6-(lipoyl)lysine. Enzyme N6-(dihydrolipoyl)lysine + NAD+ <=> Enzyme N6-(lipoyl)lysine + NADH + H+ (R07618, EC 1.8.1.4). Catalysed by dihydrolipoyl dehydrogenase: CBW24_09230, CBW24_08370, CBW24_13135.
- Propenoyl-CoA => Propanoyl-CoA. Propanoyl-CoA + NADP+ <=> Propenoyl-CoA + NADPH + H+ (R00919, EC 1.3.1.-). Catalysed by acrylyl-CoA reductase (NADPH): CBW24_09150.
- 3-Oxopropanoate <=> beta-Alanine. L-Alanine + 3-Oxopropanoate <=> Pyruvate + beta-Alanine (R00907, EC 2.6.1.18). Catalysed by beta-alanine--pyruvate transaminase: CBW24_07560.
- Acetyl-CoA => Malonyl-CoA. ATP + Acetyl-CoA + HCO3- <=> ADP + Orthophosphate + Malonyl-CoA (R00742, EC 6.4.1.2). Catalysed by acetyl-CoA carboxylase, biotin carboxylase subunit: CBW24_10170, CBW24_07060, CBW24_16070; acetyl-CoA carboxylase carboxyl transferase subunit alpha: CBW24_04805; acetyl-CoA carboxylase carboxyl transferase subunit beta: CBW24_14695; acetyl-CoA carboxylase biotin carboxyl carrier protein: CBW24_10165, CBW24_07055, CBW24_16015.
- Malonyl-CoA => Acetyl-CoA. Malonyl-CoA <=> Acetyl-CoA + CO2 (R00233, EC 4.1.1.9). Catalysed by malonyl-CoA decarboxylase: CBW24_17205.
- (S)-Methylmalonate semialdehyde => Propanoyl-CoA. (S)-Methylmalonate semialdehyde + CoA + NAD+ <=> Propanoyl-CoA + CO2 + NADH + H+ (R00935, EC 1.2.1.27). Catalysed by malonate-semialdehyde dehydrogenase (acetylating) / methylmalonate-semialdehyde dehydrogenase: CBW24_09630.
- Succinate <=> Succinyl-CoA. ATP + Succinate + CoA <=> ADP + Orthophosphate + Succinyl-CoA (R00405, EC 6.2.1.5). Catalysed by succinyl-CoA synthetase alpha subunit: CBW24_13110; succinyl-CoA synthetase beta subunit: CBW24_13100.

Name of this pathway: Propanoate metabolism - Pacificitalea manganoxidans
KEGG pathway cmag00640
Class: Metabolism > Carbohydrate metabolism

## Modules complete in this genome
- Propanoyl-CoA metabolism, propanoyl-CoA => succinyl-CoA (M00741)
